Serine biosynthesis in Haloplanus aerogenes JCM 16430

Genome GCF_003856835.1 (Euryarchaeota); 3 of 4 orthologous groups present.

- SerA, Phosphoglycerate dehydrogenase (COG0111; EC 1.1.1.95): DU502_RS00230 (WP_121921264.1, 320 aa), DU502_RS00775 (WP_121921166.1, 528 aa), DU502_RS01655 (WP_121920093.1, 311 aa), DU502_RS02695 (WP_121919905.1, 312 aa), DU502_RS07205 (WP_121920666.1, 318 aa), DU502_RS08080 (WP_121918879.1, 319 aa), DU502_RS18525 (WP_243695928.1, 172 aa), DU502_RS18530 (WP_279432665.1, 185 aa)
- SerB, Phosphoserine phosphatase (COG0560; EC 3.1.3.3): DU502_RS00765 (WP_121921168.1, 211 aa)
- GlyA, Glycine/serine hydroxymethyltransferase (COG0112; EC 2.1.2.1): DU502_RS00290 (WP_121921252.1, 417 aa), DU502_RS14175 (WP_121920196.1, 415 aa)
Not found in this genome: SerC (COG1932)
